MapMan bin: Protein modification > phosphorylation > TKL protein kinase superfamily > receptor-like protein kinase (RLCK-V)
Species: Oryza brachyantha
Database: MapMan bin assignment (PLAZA 5.0)
Identifier: 18.4.1.35
Parent bin: Protein modification > phosphorylation > TKL protein kinase superfamily

Genes assigned to this bin (13):
LOC102700565 LOC102700745 LOC102701881 LOC102706419 LOC102710102 LOC102718307 LOC102718780 LOC102719997 OB02G27580 OB04G20050 OB05G25640 OB10G21680 OB12G10710
